Entner-Doudoroff pathway in Hansschlegelia beijingensis

Class: Carbohydrate metabolism. Proteins placed by automatic annotation (unreviewed entries).

Member: phosphogluconate dehydratase (EC 4.2.1.12). Genes: edd (GGR24_001088, A0A7W6GEQ2)
  6-phospho-D-gluconate = 2-dehydro-3-deoxy-6-phospho-D-gluconate + H2O [RHEA:17277]
